Allantoin degradation

Organism: Arachis hypogaea
Source: Plant Reactome R-AHY-1119502; GO: allantoin catabolic process (GO:0000256)

Inferred computationally, by protein orthology, from the curated rice pathway; names of forms and residue numbers follow that pathway's proteins.

Part of: Amine and polyamine biosynthesis

Steps, following the curated links (steps without a link are placed after those that make their inputs):

Reaction 1: Conversion of allantoin to allantoate
Reaction: H2O + allantoin [endoplasmic reticulum lumen] -> allantoate [endoplasmic reticulum lumen]
Catalyst: Homologues of Allantoinase [endoplasmic reticulum lumen], allantoinase activity (EC 3.5.2.5)
Where:
  allantoate = allantoic acid
  Homologues of Allantoinase = any of LOC112784002, LOC112714600
Leads to: step 2

Reaction 2: Conversion of allantoate to ureidoglycine
Reaction: H2O + allantoate [endoplasmic reticulum lumen] -> S-ureidoglycine [endoplasmic reticulum lumen] + CO2 [endoplasmic reticulum lumen] + NH4+ [endoplasmic reticulum lumen]
Catalyst: Homologues of Allantoate amidohydrolase [endoplasmic reticulum lumen], allantoate deiminase activity (EC 3.5.3.9)
Where:
  S-ureidoglycine = (S)-2-ureidoglycine zwitterion
  Homologues of Allantoate amidohydrolase = any of LOC112796493, arahy.Tifrunner.gnm2.ann2.Ah14g159300
Leads to: step 3

Reaction 3: Conversion of ureidoglycine to ureidoglycolate
Reaction: S-ureidoglycine [endoplasmic reticulum lumen] + H2O -> S-(-)-Ureidoglycolate [endoplasmic reticulum lumen] + NH4+ [endoplasmic reticulum lumen]
Catalyst: Homologues of Ureidoglycine amidohydrolase [endoplasmic reticulum lumen], ureidoglycine aminohydrolase activity (EC 3.5.3.26)
Where:
  S-(-)-Ureidoglycolate = (-)-ureidoglycolic acid
  Homologues of Ureidoglycine amidohydrolase = any of LOC112720740, LOC112801890
Leads to: step 4

Reaction 4: Conversion of ureidoglycolate to glyoxylate
Reaction: H2O + S-(-)-Ureidoglycolate [endoplasmic reticulum lumen] -> glyoxylate [endoplasmic reticulum lumen] + CO2 [endoplasmic reticulum lumen] + NH4+ [endoplasmic reticulum lumen]
Catalyst: Homologues of Ureidoglycolate hydrolase [endoplasmic reticulum lumen], ureidoglycolate hydrolase activity (EC 3.5.1.116)
Where:
  glyoxylate = glyoxylic acid
  Homologues of Ureidoglycolate hydrolase = any of LOC112776056, LOC112711255

Reaction 5: Conversion of glycerate to 3-phosphoglycerate
Reaction: D-glycerate + ATP -> ADP + 3PG
Compartment: plastid stroma
Catalyst: Homologues of Glycerate kinase [chloroplast], glycerate kinase activity (EC 2.7.1.31)
Where:
  D-glycerate = D-glyceric acid
  3PG = 3-phosphonato-D-glycerate(3-)
  Homologues of Glycerate kinase = any of LOC112776881, LOC112709823

Genes (10): LOC112709823, LOC112711255, LOC112714600, LOC112720740, LOC112776056, LOC112776881, LOC112784002, LOC112796493, LOC112801890, arahy.Tifrunner.gnm2.ann2.Ah14g159300